Glutathione biosynthesis in Drosophila navojoa

Class: Sulfur metabolism. Proteins placed by automatic annotation (unreviewed entries).

Sub-pathway: glutathione from L-cysteine and L-glutamate
Step 1 of 2: glutamate--cysteine ligase (EC 6.3.2.2). Genes: AWZ03_012438 (A0A484AZ61)
  L-cysteine + L-glutamate + ATP = gamma-L-glutamyl-L-cysteine + ADP + phosphate + H(+) [RHEA:13285]
Step 2 of 2: glutathione synthase (EC 6.3.2.3). Genes: AWZ03_011056 (A0A484B0Y7)
  gamma-L-glutamyl-L-cysteine + glycine + ATP = glutathione + ADP + phosphate + H(+) [RHEA:13557]

Not placed at a step:
Other members. Genes: AWZ03_013043 (A0A484AY86)
